Organism: Arabidopsis lyrata
Source: PlantRegMap
Method: promoter scan with the factor's binding motif, no further support

Genes with the motif in their promoter (181):
316005, 317234, 317559, 318761, 319024, 319835, 321523, 325354, 331112, 331540, 333726, 336820, 337083, 342914, 344438, 351787, 351831, 352378, 353102, 470113, 470241, 470644, 471659, 473117, 473492,
473542, 474126, 474326, 475338, 475425, 475635, 475700, 476129, 476245, 476723, 477795, 478019, 478162, 478212, 478769, 479312, 479653, 481882, 482628, 483939, 485801, 486140, 486305, 486736, 486937,
487575, 488241, 488247, 488248, 488599, 488903, 489189, 490040, 490054, 490246, 490326, 490864, 490885, 491040, 491793, 492357, 492558, 493310, 493344, 494091, 494446, 494510, 494687, 494689, 494970,
495032, 495101, 495822, 496480, 496551, 496694, 497121, 497162, 887307, 887337, 887597, 888149, 889135, 889902, 890299, 890445, 891201, 893579, 893682, 893687, 893780, 896713, 896755, 897043, 898300,
899771, 900320, 901763, 902084, 904016, 905145, 905224, 905449, 906046, 906152, 909166, 909804, 909874, 910245, 910428, 910676, 911029, 912888, 913079, 913817, 914026, 914035, 916651, 919235, 919242,
921557, 922625, 923458, 923873, 923879, 923976, 925001, 925181, 925189, 925585, 925615, 925957, 926659, 926953, 928595, 929122, 930570, 930966, 931722, 931758, 931987, 931994, 932000, 932002, 932003,
932726, 932754, 933228, 934076, 934820, 935723, 936680, 937881, 938281, 938787, 939220, 941859, 942086, 942323, 942853, 943050, 943051, 943730, 943918, 945773, 945851, 945854, 946451, 946909, 949166,
951115, 952013, 952043, 952380, 952419, 952636

Regulon: 939830 targets
